EMBL GEMs Deinococcus radiodurans R1: Fatty acid activation
Organism: Deinococcus radiodurans R1
3 reactions and 2 genes.
The model file names no subsystems; reactions are grouped by the subsystem or pathway that their identifiers have in BiGG, VMH, KEGG or MetaCyc, so a group may be only a fragment of its pathway.

1. Fatty acid  CoA ligase  hexadecanoate (FACOAL160), EC 6.2.1.3
   ATP + Coenzyme A + Hexadecanoate (n-C16:0) → AMP + Palmitoyl-CoA (n-C16:0CoA) + Diphosphate  (cytosol)
   Genes: NP_295415.1 or NP_296364.1

2. Fatty acid  CoA ligase  hexadecenoate (FACOAL161)
   ATP + Coenzyme A + Hexadecenoate (n-C16:1) → AMP + Hexadecenoyl-CoA (n-C16:1CoA) + Diphosphate  (cytosol)
   Genes: NP_295415.1 or NP_296364.1

3. Fatty acid  CoA ligase  octadecenoate (FACOAL181)
   ATP + Coenzyme A + Octadecenoate (n-C18:1) → AMP + Octadecenoyl-CoA (n-C18:1CoA) + Diphosphate  (cytosol)
   Genes: NP_295415.1 or NP_296364.1